(R)-mevalonate biosynthesis in Aspergillus turcosus

Class: Metabolic intermediate biosynthesis. Proteins placed by automatic annotation (unreviewed entries).

Sub-pathway: (R)-mevalonate from acetyl-CoA
Step 3 of 3: hydroxymethylglutaryl-CoA reductase (NADPH) (EC 1.1.1.34). Genes: CFD26_108947 (A0A229Z413)
  (R)-mevalonate + 2 NADP(+) + CoA = (3S)-3-hydroxy-3-methylglutaryl-CoA + 2 NADPH + 2 H(+) [RHEA:15989]
